23S rRNA modification in Formosa sediminum PS13

Genome GCF_007197735.1 (Bacteroidota); 6 of 12 orthologous groups present.

- RlmF, 23S rRNA A1618 N6-methylase RlmF (COG3129; EC 2.1.1.181): FNB79_RS13105 (WP_143381739.1, 291 aa)
- RlmH, 23S rRNA pseudoU1915 N3-methylase RlmH (COG1576; EC 2.1.1.177): FNB79_RS10540 (WP_143381265.1, 157 aa)
- RlmL, 23S rRNA G2445 N2-methylase RlmL (COG0116; EC 2.1.1.173): FNB79_RS12630 (WP_143381648.1, 385 aa)
- RlmN, 23S rRNA A2503 and tRNA A37 adenine C2-methylase RlmN (COG0820; EC 2.1.1.192): FNB79_RS02100 (WP_143379725.1, 346 aa)
- RlhA, 23S rRNA C2501 and tRNA U34 5'-hydroxylation protein RlhA/YrrN/YrrO (COG0826): FNB79_RS03625 (WP_143380008.1, 414 aa)
- RluA, 23S rRNA- or tRNA-specific pseudouridine synthase RluA (COG0564; EC 5.4.99.28;EC 5.4.99.29): FNB79_RS07615 (WP_143380742.1, 348 aa), FNB79_RS08460 (WP_143380901.1, 232 aa)
Not found in this genome: RlmE (COG0293), RlmJ (COG2961), RlmK (COG1092), RlmM (COG2933), MrnC (COG1939), YhaM (COG3481)
